Ligand: DSPP
Organism: Sus scrofa

Receptors in cell-cell communication lists:
- ITGB6 (Integrin beta-6): listed by ConnectomeDB2025; inferred from the human pair; PMID 27430624